RNA biosynthesis > transcriptional regulation > AHL transcription factor superfamily > clade-A transcription factor (AHL)
Amborella trichopoda, MapMan bin assignment (PLAZA 5.0)

Identifier: 15.5.8.1
Parent bin: RNA biosynthesis > transcriptional regulation > AHL transcription factor superfamily

Genes assigned to this bin (8):
- ATR0559G051
- ATR0568G065
- ATR0810G205
- ATR0022G007
- ATR0049G053
- ATR0680G387
- ATR0605G289
- ATR0810G096
